MapMan bin: Amino acid metabolism > biosynthesis > shikimate family > phenylalanine and tyrosine > arogenate dehydratase (ADT)
Species: Setaria viridis
Database: MapMan bin assignment (PLAZA 5.0)
Identifier: 4.1.5.2.4
Parent bin: Amino acid metabolism > biosynthesis > shikimate family > phenylalanine and tyrosine

Genes assigned to this bin (6):
- LOC117865254 (arogenate dehydratase/prephenate dehydratase 6, chloroplastic)
- LOC117846641 (arogenate dehydratase/prephenate dehydratase 6, chloroplastic)
- LOC117842941 (arogenate dehydratase 2)
- LOC117840710 (arogenate dehydratase 1)
- LOC117844399 (arogenate dehydratase/prephenate dehydratase 6, chloroplastic)
- LOC117836772 (arogenate dehydratase 2)
